Organism: Rickettsia australis str. Cutlack. Proteins placed by automatic annotation (unreviewed entries).

Other members. Genes: lspA (MC5_05050, H8K7Q3)

Pathway: lipoprotein biosynthesis (signal peptide cleavage) (protein modification) in Rickettsia australis str. Cutlack.
